Organism: Penicillium nordicum. Proteins placed by automatic annotation (unreviewed entries).

Sub-pathway: 5-aminolevulinate from glycine
Step 1 of 1: 5-aminolevulinate synthase (EC 2.3.1.37). Genes: ACN38_g2577 (A0A0M8P6T0)
  succinyl-CoA + glycine + H(+) = 5-aminolevulinate + CO2 + CoA [RHEA:12921]

Sub-pathway: coproporphyrinogen-III from 5-aminolevulinate
Step 1 of 4: porphobilinogen synthase (EC 4.2.1.24). Genes: ACN38_g11234 (A0A0M8NZ48)
  2 5-aminolevulinate = porphobilinogen + 2 H2O + H(+) [RHEA:24064]
Step 2 of 4: hydroxymethylbilane synthase (EC 2.5.1.61). Genes: ACN38_g241 (A0A0M8PAQ8)
  4 porphobilinogen + H2O = hydroxymethylbilane + 4 NH4(+) [RHEA:13185]
Step 4 of 4: uroporphyrinogen decarboxylase (EC 4.1.1.37). Genes: ACN38_g10479 (A0A0M8NTX9)
  uroporphyrinogen III + 4 H(+) = coproporphyrinogen III + 4 CO2 [RHEA:19865]
  uroporphyrinogen I + 4 H(+) = coproporphyrinogen I + 4 CO2 [RHEA:31239]

Sub-pathway: protoporphyrin-IX from protoporphyrinogen-IX
Step 1 of 1: protoporphyrinogen oxidase (EC 1.3.3.4). Genes: ACN38_g3375 (A0A0M8P8F1)
  protoporphyrinogen IX + 3 O2 = protoporphyrin IX + 3 H2O2 [RHEA:25576]

Not placed at a step:
Other members. Genes: ACN38_g8219 (A0A0M8P088), ACN38_g9241 (A0A0M9WCW4)

Pathway: protoporphyrin-IX biosynthesis (porphyrin-containing compound metabolism) in Penicillium nordicum.
